AGORA2 Serratia fonticola RB 25: Folate metabolism
Organism: Serratia fonticola RB 25
24 reactions and 21 genes.

1. 4-amino-4-deoxychorismate synthase, EC 2.6.1.85
   chorismate + L-glutamine -> 4-amino-4-deoxychorismate + L-glutamate  (cytosol)
   Genes: g.214943.CDS.2410 or g.214943.CDS.935 or g.214943.CDS.4697

2. 4-aminobenzoate synthase, EC 4.1.3.38
   4-amino-4-deoxychorismate -> 4-Aminobenzoate + H+ + Pyruvate  (cytosol)
   Genes: g.214943.CDS.893 or g.214943.CDS.4726

3. dihydropteroate synthase, EC 2.5.1.15
   2-Amino-4-hydroxy-6-hydroxymethyl-7,8-dihydropteridine + 4-Aminobenzoate -> Dihydropteroate + H2O  (cytosol)
   Genes: g.214943.CDS.2456

4. dihydrofolate synthase, EC 6.3.2.12
   ATP + Dihydropteroate + L-glutamate -> ADP + 7,8-Dihydrofolate + H+ + phosphate  (cytosol)
   Genes: g.214943.CDS.713 and g.214943.CDS.713

5. dihydrofolate reductase, EC 1.5.1.3
   7,8-Dihydrofolate + NADP+ <-> Folate + NADPH  (cytosol)
   Genes: g.214943.CDS.4951 or g.214943.CDS.3802

6. Dihydrofolate Reductase, EC 1.5.1.3
   7,8-Dihydrofolate + H+ + NADPH <-> NADP+ + 5,6,7,8-Tetrahydrofolate  (cytosol)
   Genes: g.214943.CDS.4951 or g.214943.CDS.3802

7. TetrahydrofolateL-glutamate gamma-ligase (ADP-forming), EC 6.3.2.17
   ATP + L-glutamate + 5,6,7,8-Tetrahydrofolate -> ADP + H+ + phosphate + Tetrahydrofolyl-[Glu](2)  (cytosol)
   Genes: g.214943.CDS.713 and g.214943.CDS.713

8. Glutamate formiminotransferase (EC 2.1.2.5) @ Glutamate formyltransferase
   5-Formiminotetrahydrofolate + L-glutamate <-> N-Formimidoyl-L-glutamate + H+ + 5,6,7,8-Tetrahydrofolate  (cytosol)
   Genes: g.214943.CDS.1287

9. Glycine Cleavage System, EC 2.1.2.10
   Glycine + NAD+ + 5,6,7,8-Tetrahydrofolate -> CO2 + 5,10-Methylenetetrahydrofolate + NADH + Ammonium  (cytosol)
   Genes: g.214943.CDS.681

10. methylenetetrahydrofolate reductase NADPH2, EC 1.5.1.20
   5-Methyltetrahydrofolate + NADP+ <-> 2 H+ + 5,10-Methylenetetrahydrofolate + NADPH  (cytosol)
   Genes: g.214943.CDS.2571

11. Methylenetetrahydrofolate Dehydrogenase (NADP), EC 1.5.1.5
   5,10-Methylenetetrahydrofolate + NADP+ <-> 5,10-Methenyltetrahydrofolate + NADPH  (cytosol)
   Genes: g.214943.CDS.3325 and g.214943.CDS.3325

12. aminomethyltransferase
   5-formyltetrahydrofolate(2-) + H+ <-> H2O + 5,10-Methenyltetrahydrofolate  (cytosol)
   Genes: g.214943.CDS.681

13. Methenyltetrahydrofolate Cyclohydrolase, EC 3.5.4.9
   H2O + 5,10-Methenyltetrahydrofolate <-> 10-Formyltetrahydrofolate + H+  (cytosol)
   Genes: g.214943.CDS.3325 and g.214943.CDS.3325

14. Folylpolyglutamate Synthetase (10Fthf), EC 6.3.2.17
   10-Formyltetrahydrofolate + ATP + 4 L-glutamate -> 10-formyltetrahydrofolate-[Glu](5) + ADP + 3 H2O + H+ + phosphate  (cytosol)
   Genes: g.214943.CDS.713 and g.214943.CDS.713

15. formyltetrahydrofolate deformylase, EC 3.5.1.10
   10-Formyltetrahydrofolate + H2O -> Formate + H+ + 5,6,7,8-Tetrahydrofolate  (cytosol)
   Genes: g.214943.CDS.496

16. dihydropteroate synthase, EC 2.5.1.15
   2-Amino-4-hydroxy-6-hydroxymethyl-7,8-dihydropteridine diphosphate + 4-Aminobenzoate -> Dihydropteroate + Diphosphate  (cytosol)
   Genes: g.214943.CDS.2456

17. alkaline phosphatase (Dihydroneopterin), EC 3.1.3.1
   7,8-dihydroneopterin 3-triphosphate(4-) + 3 H2O -> Dihydroneopterin + 2 H+ + 3 phosphate  (cytosol)
   Genes: g.214943.CDS.1871 or g.214943.CDS.1754 or g.214943.CDS.2930

18. dihydroneopterin aldolase, EC 4.1.2.25
   Dihydroneopterin -> 2-Amino-4-hydroxy-6-hydroxymethyl-7,8-dihydropteridine + glycolaldehyde  (cytosol)
   Genes: g.214943.CDS.1622

19. 2-amino-4-hydroxy-6-hydroxymethyldihydropteridine diphosphokinase, EC 2.7.6.3
   2-Amino-4-hydroxy-6-hydroxymethyl-7,8-dihydropteridine + ATP -> 2-Amino-4-hydroxy-6-hydroxymethyl-7,8-dihydropteridine diphosphate + AMP + H+  (cytosol)
   Genes: g.214943.CDS.1919

20. 5-Formethyltetrahydrofolate Cyclo-Ligase, EC 6.3.3.2
   5-formyltetrahydrofolate(2-) + ATP -> ADP + 5,10-Methenyltetrahydrofolate + phosphate  (cytosol)
   Genes: g.214943.CDS.1793

21. GTP 7, 8-8, 9-Dihydrolase, EC 3.5.4.16
   GTP + H2O -> Formamidopyrimidine nucleoside triphosphate  (cytosol)
   Genes: g.214943.CDS.4300

22. Formamidopyrimidine Nucleoside Triphosphate 7, 8-8, 9-Dihydrolase, EC 3.5.4.16
   Formamidopyrimidine nucleoside triphosphate + H2O -> 2,5-Diaminopyrimidine nucleoside triphosphate + Formate + H+  (cytosol)
   Genes: g.214943.CDS.4300

23. GTP 7, 8-8, 9-Dihydrolase, EC 3.5.4.16
   2,5-Diaminopyrimidine nucleoside triphosphate -> 2,5-Diamino-6-(5-triphosphoryl-3,4-trihydroxy-2-oxopentyl)- amino-4-oxopyrimidine  (cytosol)
   Genes: g.214943.CDS.4300

24. 2-Amino-4-Hydroxy-6- (Erythro-1, 2, 3-Trihydroxypropyl) Dihydropteridine Triphosphate 7, 8-8, 9-Dihydrolase, EC 3.5.4.16
   7,8-dihydroneopterin 3-triphosphate(4-) + H2O -> 2,5-Diamino-6-(5-triphosphoryl-3,4-trihydroxy-2-oxopentyl)- amino-4-oxopyrimidine  (cytosol)
   Genes: g.214943.CDS.4300

Genes: g.214943.CDS.893, g.214943.CDS.4726, g.214943.CDS.2410, g.214943.CDS.935, g.214943.CDS.4697, g.214943.CDS.1871, g.214943.CDS.1754, g.214943.CDS.2930, g.214943.CDS.4951, g.214943.CDS.3802, g.214943.CDS.713, g.214943.CDS.1622, g.214943.CDS.2456, g.214943.CDS.681, g.214943.CDS.1793, g.214943.CDS.496, g.214943.CDS.1287, g.214943.CDS.1919, g.214943.CDS.2571, g.214943.CDS.3325, g.214943.CDS.4300